L-methionine biosynthesis via de novo pathway in Streptomyces cyaneogriseus subsp. noncyanogenus

Class: Amino-acid biosynthesis. Proteins placed by automatic annotation (unreviewed entries).

Sub-pathway: L-homoserine from L-aspartate
Step 1 of 3: aspartate kinase (EC 2.7.2.4). Genes: TU94_15450 (A0A0C5G387)
  L-aspartate + ATP = 4-phospho-L-aspartate + ADP [RHEA:23776]
Step 2 of 3: aspartate-semialdehyde dehydrogenase (EC 1.2.1.11). Genes: asd (TU94_15445, A0A0C5FYE1), asd (TU94_11450, A0A0C5G0I1)
  L-aspartate 4-semialdehyde + phosphate + NADP(+) = 4-phospho-L-aspartate + NADPH + H(+) [RHEA:24284]
Step 3 of 3: homoserine dehydrogenase (EC 1.1.1.3). Genes: TU94_22345 (A0A0C5G6A6)
  L-homoserine + NAD(+) = L-aspartate 4-semialdehyde + NADH + H(+) [RHEA:15757]
  L-homoserine + NADP(+) = L-aspartate 4-semialdehyde + NADPH + H(+) [RHEA:15761]

Sub-pathway: L-methionine from L-homocysteine (MetH route)
Step 1 of 1: methionine synthase (EC 2.1.1.13). Genes: TU94_06965 (A0A0C5GAS4)
  (6S)-5-methyl-5,6,7,8-tetrahydrofolate + L-homocysteine = (6S)-5,6,7,8-tetrahydrofolate + L-methionine [RHEA:11172]
